EMBL GEMs Nocardiopsis lucentensis DSM 44048: Propanoate metabolism
Organism: Nocardiopsis lucentensis DSM 44048
3 reactions and 8 genes.
The model file names no subsystems; reactions are grouped by the subsystem or pathway that their identifiers have in BiGG, VMH, KEGG or MetaCyc, so a group may be only a fragment of its pathway.

reaction | equation | compartment | EC | gene rule | PMID
Acetyl-CoA synthase (propionate) | ATP + CoA + Propionate (n-C3:0) -> AMP + Propanoyl-CoA + Diphosphate | cytosol | 6.2.1.17 | WP_017599801.1 or WP_083924434.1 | -
Propionyl-CoA carboxylase | ATP + Bicarbonate + Propanoyl-CoA -> ADP + H+ + (S)-Methylmalonyl-CoA + Phosphate | cytosol | 6.4.1.3 | WP_017597801.1 or (WP_017597039.1 and WP_017598003.1) or (WP_017597958.1 and WP_083924152.1) or (WP_017598003.1 and WP_083924152.1) | -
(S)-Methylmalonate semialdehyde:NAD+ oxidoreductase (CoA-propanoylating) | CoA + NAD+ + (S)-Methylmalonate semialdehyde -> CO2 + NADH + Propanoyl-CoA | cytosol | 1.2.1.27 | WP_017596733.1 | -

Genes: WP_017599801.1, WP_083924434.1, WP_017596733.1, WP_017597801.1, WP_017597039.1, WP_017598003.1, WP_017597958.1, WP_083924152.1